IMP biosynthesis via salvage pathway in Dielma fastidiosa

Class: Purine metabolism. Proteins placed by automatic annotation (unreviewed entries).

Sub-pathway: IMP from hypoxanthine
Step 1 of 1: hypoxanthine phosphoribosyltransferase (EC 2.4.2.8). Genes: DES51_11267 (A0A2V2FC27)
  GMP + diphosphate = guanine + 5-phospho-alpha-D-ribose 1-diphosphate [RHEA:25424]
  IMP + diphosphate = hypoxanthine + 5-phospho-alpha-D-ribose 1-diphosphate [RHEA:17973]
